Carotenoid biosynthesis - Massilia forsythiae
KEGG pathway mfy00906
Organism: Massilia forsythiae (Prokaryotes > Bacteria > Betaproteobacteria > Massilia)
Projected from a reference pathway through KEGG orthologs, so not all of it need apply to this organism.
Only part of this genome's gene assignments is listed here.
Class: Metabolism > Metabolism of terpenoids and polyketides

Lycopene biosynthesis, geranylgeranyl-PP => lycopene (module M00097, complete in this genome)
1) Geranylgeranyl diphosphate => Prephytoene diphosphate. 2 Geranylgeranyl diphosphate <=> Diphosphate + Prephytoene diphosphate (R02065, EC 2.5.1.32). Catalysed by 15-cis-phytoene synthase: hpnD (HH212_22245).
2) Prephytoene diphosphate => 15-cis-Phytoene. Prephytoene diphosphate <=> Diphosphate + 15-cis-Phytoene (R04218, EC 2.5.1.32). Catalysed by 15-cis-phytoene synthase: hpnD.
3) 15-cis-Phytoene => 15,9'-dicis-Phytofluene. Reaction R09653.
4) 15,9'-dicis-Phytofluene => 9,15,9'-tricis-zeta-Carotene. Reaction R09654.
5) 9,15,9'-tricis-zeta-Carotene => 9,9'-dicis-zeta-Carotene. Reaction R09655.
6) 9,9'-dicis-zeta-Carotene => 7,9,9'-tricis-Neurosporene. Reaction R09656.
7) 7,9,9'-tricis-Neurosporene => 7,9,7',9'-tetracis-Lycopene. Reaction R09658.
8) 7,9,7',9'-tetracis-Lycopene => Lycopene. Reaction R07512.
9) From the product of step 2: 15-cis-Phytoene => all-trans-Phytofluene. 15-cis-Phytoene + Acceptor <=> all-trans-Phytofluene + Reduced acceptor (R09692, EC 1.3.99.28, 1.3.99.29, 1.3.99.31). Catalysed by phytoene desaturase: HH212_04350.
10) all-trans-Phytofluene => all-trans-zeta-Carotene. all-trans-Phytofluene + Acceptor <=> all-trans-zeta-Carotene + Reduced acceptor (R04787, EC 1.3.99.28, 1.3.99.29, 1.3.99.31). Catalysed by phytoene desaturase: HH212_04350.
11) all-trans-zeta-Carotene => all-trans-Neurosporene. all-trans-zeta-Carotene + Reduced acceptor + Oxygen <=> all-trans-Neurosporene + 2 H2O + Acceptor (R04798, EC 1.3.99.26, 1.3.99.28, 1.3.99.31). Catalysed by phytoene desaturase: HH212_04350.
12) all-trans-Neurosporene => Lycopene. all-trans-Neurosporene + Reduced acceptor + Oxygen <=> Lycopene + Acceptor + 2 H2O (R04800, EC 1.3.99.26, 1.3.99.31). Catalysed by phytoene desaturase: HH212_04350.

Zeaxanthin biosynthesis, lycopene => beta-carotene => zeaxanthin (module M01045, partly present)
1) Lycopene => gamma-Carotene. Reaction R05341.
2) gamma-Carotene => beta-Carotene. Reaction R03824.
3) beta-Carotene => beta-Cryptoxanthin. beta-Carotene + 2 Reduced ferredoxin + H+ + Oxygen <=> beta-Cryptoxanthin + 2 Oxidized ferredoxin + H2O (R07558, EC 1.14.15.24). Catalysed by beta-carotene 3-hydroxylase: HH212_04360.
4) beta-Cryptoxanthin => Zeaxanthin. beta-Cryptoxanthin + 2 Reduced ferredoxin + H+ + Oxygen <=> Zeaxanthin + 2 Oxidized ferredoxin + H2O (R07559, EC 1.14.15.24). Catalysed by beta-carotene 3-hydroxylase: HH212_04360.

Further reactions
* alpha-Carotene => Zeinoxanthin. alpha-Carotene + 2 Reduced ferredoxin + H+ + Oxygen <=> Zeinoxanthin + 2 Oxidized ferredoxin + H2O (R07530, EC 1.14.15.24). Catalysed by beta-carotene 3-hydroxylase: HH212_04360.
* Canthaxanthin => Phoenicoxanthin. Canthaxanthin + 2 Reduced ferredoxin + H+ + Oxygen <=> Phoenicoxanthin + 2 Oxidized ferredoxin + H2O (R07568, EC 1.14.15.24). Catalysed by beta-carotene 3-hydroxylase: HH212_04360.
* Phoenicoxanthin => Astaxanthin. Phoenicoxanthin + 2 Reduced ferredoxin + H+ + Oxygen <=> Astaxanthin + 2 Oxidized ferredoxin + H2O (R07572, EC 1.14.15.24). Catalysed by beta-carotene 3-hydroxylase: HH212_04360.
* Prephytoene diphosphate => 15-cis-Phytoene. Prephytoene diphosphate <=> all-trans-Phytoene + Diphosphate (R07270, EC 2.5.1.32). Catalysed by 15-cis-phytoene synthase: hpnD.
* alpha-Cryptoxanthin => Lutein. alpha-Cryptoxanthin + 2 Reduced ferredoxin + H+ + Oxygen <=> Lutein + 2 Oxidized ferredoxin + H2O (R07851, EC 1.14.15.24). Catalysed by beta-carotene 3-hydroxylase: HH212_04360.
* Echinenone => 3'-Hydroxyechinenone. Echinenone + 2 Reduced ferredoxin + H+ + Oxygen <=> 3'-Hydroxyechinenone + 2 Oxidized ferredoxin + H2O (R07561, EC 1.14.15.24). Catalysed by beta-carotene 3-hydroxylase: HH212_04360.
* 3'-Hydroxyechinenone => Adonixanthin. 3'-Hydroxyechinenone + 2 Reduced ferredoxin + H+ + Oxygen <=> Adonixanthin + 2 Oxidized ferredoxin + H2O (R07569, EC 1.14.15.24). Catalysed by beta-carotene 3-hydroxylase: HH212_04360.
* Echinenone => 3-Hydroxyechinenone. Echinenone + 2 Reduced ferredoxin + H+ + Oxygen <=> 3-Hydroxyechinenone + 2 Oxidized ferredoxin + H2O (R07562, EC 1.14.15.24). Catalysed by beta-carotene 3-hydroxylase: HH212_04360.
* 3-Hydroxyechinenone => Adonixanthin. 3-Hydroxyechinenone + 2 Reduced ferredoxin + H+ + Oxygen <=> Adonixanthin + 2 Oxidized ferredoxin + H2O (R07570, EC 1.14.15.24). Catalysed by beta-carotene 3-hydroxylase: HH212_04360.
* Zeaxanthin => Zeaxanthin diglucoside. Zeaxanthin + 2 UDP-glucose <=> Zeaxanthin diglucoside + 2 UDP (R07574, EC 2.4.1.276). Catalysed by zeaxanthin glucosyltransferase: HH212_04340.

Modules complete in this genome
* Lycopene biosynthesis, geranylgeranyl-PP => lycopene (M00097)
